Glycerophospholipid metabolism in Henningerozyma blattae (part 1 of 8)
Subsystem of ecModel_batch_improved (Yeast-Species-GEMs, ec_Tetrapisispora_blattae_GEM), a genome-scale metabolic model of Henningerozyma blattae. It holds 962 reactions and 43 genes.

1. ethanolamine kinase, EC 2.7.1.32, 2.7.1.82
   ATP + ethanolamine → ADP + H+ + O-phosphoethanolamine  (cytoplasm)
   Genes: I2GVP4_TETBL

2. phosphoethanolamine cytidyltransferase, EC 2.7.7.14
   CTP + H+ + O-phosphoethanolamine → CDP-ethanolamine + diphosphate  (cytoplasm)
   Genes: I2H483_TETBL

3. glycerophosphodiester phosphodiesterase (glycerophosphocholine), EC 3.1.4.46
   H2O + sn-glycero-3-phosphocholine → choline + glycerol 3-phosphate + H+  (cytoplasm)
   Genes: I2GYR6_TETBL or I2GYR5_TETBL

4. choline kinase, EC 2.7.1.32
   ATP + choline → ADP + choline phosphate + H+  (cytoplasm)
   Genes: I2GVP4_TETBL

5. choline phosphate cytididyltransferase, EC 2.7.7.15
   choline phosphate + CTP + H+ → CDP-choline + diphosphate  (cytoplasm)
   Genes: I2GZM8_TETBL

6. glycerol-3-phosphate acyltransferase (16:0), ER membrane, EC 2.3.1.15, 2.3.1.42
   palmitoyl-CoA + glycerol 3-phosphate → coenzyme A + 1-acyl-sn-glycerol 3-phosphate (16:0)  (endoplasmic reticulum membrane)
   Genes: I2H1G5_TETBL or I2H9N7_TETBL

7. 1-acyl-sn-glycerol-3-phosphate acyltransferase (1-16:0, 2-16:1), ER membrane, EC 2.3.1.23, 2.3.1.51
   palmitoleoyl-CoA(4-) + 1-acyl-sn-glycerol 3-phosphate (16:0) → coenzyme A + phosphatidate (1-16:0, 2-16:1)  (endoplasmic reticulum membrane)
   Genes: I2GX99_TETBL

8. PA phosphatase (1-16:0, 2-16:1), ER membrane, EC 3.1.3.4
   H2O + phosphatidate (1-16:0, 2-16:1) → phosphate + diglyceride (1-16:0, 2-16:1)  (endoplasmic reticulum membrane)
   Genes: I2GZJ2_TETBL

9. DAG kinase (1-16:0, 2-16:1), ER membrane, EC 2.7.1.174
   diglyceride (1-16:0, 2-16:1) + CTP → H+ + phosphatidate (1-16:0, 2-16:1) + CDP  (endoplasmic reticulum membrane)
   Genes: I2GYC2_TETBL

10. CDP-diacylglycerol synthase (1-16:0, 2-16:1), ER membrane (No1)
   H+ [endoplasmic reticulum membrane] + phosphatidate (1-16:0, 2-16:1) [endoplasmic reticulum membrane] + CTP [endoplasmic reticulum membrane] + 3.1141e-05 prot_I2H774 [cytoplasm] → diphosphate [endoplasmic reticulum membrane] + CDP-diacylglycerol (1-16:0, 2-16:1) [endoplasmic reticulum membrane]
   Genes: I2H774_TETBL

11. PS synthase (1-16:0, 2-16:1), ER membrane (No1)
   CDP-diacylglycerol (1-16:0, 2-16:1) [endoplasmic reticulum membrane] + L-serine [endoplasmic reticulum membrane] + 0.00017921 prot_I2H1N0 [cytoplasm] → H+ [endoplasmic reticulum membrane] + CMP [endoplasmic reticulum membrane] + phosphatidyl-L-serine (1-16:0, 2-16:1) [endoplasmic reticulum membrane]
   Genes: I2H1N0_TETBL

12. PI synthase (1-16:0, 2-16:1), ER membrane (No1)
   CDP-diacylglycerol (1-16:0, 2-16:1) [endoplasmic reticulum membrane] + myo-inositol [endoplasmic reticulum membrane] + 0.00061275 prot_I2H5Q6 [cytoplasm] → H+ [endoplasmic reticulum membrane] + CMP [endoplasmic reticulum membrane] + 1-phosphatidyl-1D-myo-inositol (1-16:0, 2-16:1) [endoplasmic reticulum membrane]
   Genes: I2H5Q6_TETBL

13. CDP-diacylglycerol synthase (1-16:0, 2-16:1), ER membrane (reversible) (No1)
   diphosphate [endoplasmic reticulum membrane] + CDP-diacylglycerol (1-16:0, 2-16:1) [endoplasmic reticulum membrane] + 3.1141e-05 prot_I2H774 [cytoplasm] → H+ [endoplasmic reticulum membrane] + phosphatidate (1-16:0, 2-16:1) [endoplasmic reticulum membrane] + CTP [endoplasmic reticulum membrane]
   Genes: I2H774_TETBL

14. DAG kinase (1-16:1, 2-16:1), ER membrane, EC 2.7.1.174
   diglyceride (1-16:1, 2-16:1) + CTP → H+ + phosphatidate (1-16:1, 2-16:1) + CDP  (endoplasmic reticulum membrane)
   Genes: I2GYC2_TETBL

15. PA phosphatase (1-16:1, 2-16:1), ER membrane, EC 3.1.3.4
   H2O + phosphatidate (1-16:1, 2-16:1) → phosphate + diglyceride (1-16:1, 2-16:1)  (endoplasmic reticulum membrane)
   Genes: I2GZJ2_TETBL

16. ethanolaminephosphotransferase (1-16:1, 2-16:1), ER membrane, EC 2.7.8.1, 2.7.8.2
   diglyceride (1-16:1, 2-16:1) + CDP-ethanolamine → H+ + CMP + phosphatidylethanolamine (1-16:1, 2-16:1)  (endoplasmic reticulum membrane)
   Genes: I2GXW0_TETBL or I2H2E6_TETBL

17. PE methyltransferase (1-16:1, 2-16:1), ER membrane (arm)
   S-adenosyl-L-methionine + phosphatidylethanolamine (1-16:1, 2-16:1) → pmet_r_2489  (endoplasmic reticulum membrane)
   Genes: I2H099_TETBL or I2H3B0_TETBL

18. PE methyltransferase (1-16:1, 2-16:1), ER membrane (No1)
   3.9683e-05 prot_I2H099 [cytoplasm] + pmet_r_2489 [endoplasmic reticulum membrane] → H+ [endoplasmic reticulum membrane] + S-adenosyl-L-homocysteine [endoplasmic reticulum membrane] + phosphatidyl-N-methylethanolamine (1-16:1, 2-16:1) [endoplasmic reticulum membrane]
   Genes: I2H099_TETBL

19. phosphatidyl-N-methylethanolamine methyltransferase (1-16:1, 2-16:1), ER membrane (No1)
   S-adenosyl-L-methionine [endoplasmic reticulum membrane] + phosphatidyl-N-methylethanolamine (1-16:1, 2-16:1) [endoplasmic reticulum membrane] + 3.9683e-05 prot_I2H3B0 [cytoplasm] → H+ [endoplasmic reticulum membrane] + S-adenosyl-L-homocysteine [endoplasmic reticulum membrane] + phosphatidyl-N,N-dimethylethanolamine (1-16:1, 2-16:1) [endoplasmic reticulum membrane]
   Genes: I2H3B0_TETBL

20. phosphatidyl-N,N-dimethylethanolamine methyltransferase (1-16:1, 2-16:1), ER membrane (No1)
   S-adenosyl-L-methionine [endoplasmic reticulum membrane] + phosphatidyl-N,N-dimethylethanolamine (1-16:1, 2-16:1) [endoplasmic reticulum membrane] + 3.9683e-05 prot_I2H3B0 [cytoplasm] → H+ [endoplasmic reticulum membrane] + S-adenosyl-L-homocysteine [endoplasmic reticulum membrane] + phosphatidylcholine (1-16:1, 2-16:1) [endoplasmic reticulum membrane]
   Genes: I2H3B0_TETBL

21. PC phospholipase B (1-16:1, 2-16:1), ER membrane (No1)
   H2O [endoplasmic reticulum membrane] + phosphatidylcholine (1-16:1, 2-16:1) [endoplasmic reticulum membrane] + 1.4065e-07 prot_I2H562 [cytoplasm] → H+ [endoplasmic reticulum membrane] + palmitoleate [endoplasmic reticulum membrane] + 1-acylglycerophosphocholine (16:1) [endoplasmic reticulum membrane]
   Genes: I2H562_TETBL

22. LPC phospholipase B (16:1), ER membrane (No1)
   H2O [endoplasmic reticulum membrane] + 1-acylglycerophosphocholine (16:1) [endoplasmic reticulum membrane] + 1.4065e-07 prot_I2H562 [cytoplasm] → H+ [endoplasmic reticulum membrane] + palmitoleate [endoplasmic reticulum membrane] + sn-glycero-3-phosphocholine [endoplasmic reticulum membrane]
   Genes: I2H562_TETBL

23. PE methyltransferase (1-16:1, 2-16:1), ER membrane (No2)
   3.9683e-05 prot_I2H3B0 [cytoplasm] + pmet_r_2489 [endoplasmic reticulum membrane] → H+ [endoplasmic reticulum membrane] + S-adenosyl-L-homocysteine [endoplasmic reticulum membrane] + phosphatidyl-N-methylethanolamine (1-16:1, 2-16:1) [endoplasmic reticulum membrane]
   Genes: I2H3B0_TETBL

24. cholinephosphotransferase (1-16:1, 2-16:1), ER membrane, EC 2.7.8.1, 2.7.8.2
   diglyceride (1-16:1, 2-16:1) + CDP-choline → H+ + CMP + phosphatidylcholine (1-16:1, 2-16:1)  (endoplasmic reticulum membrane)
   Genes: I2GXW0_TETBL or I2H2E6_TETBL

25. CDP-diacylglycerol synthase (1-16:1, 2-16:1), ER membrane (No1)
   H+ [endoplasmic reticulum membrane] + phosphatidate (1-16:1, 2-16:1) [endoplasmic reticulum membrane] + CTP [endoplasmic reticulum membrane] + 3.1141e-05 prot_I2H774 [cytoplasm] → diphosphate [endoplasmic reticulum membrane] + CDP-diacylglycerol (1-16:1, 2-16:1) [endoplasmic reticulum membrane]
   Genes: I2H774_TETBL

26. PS synthase (1-16:1, 2-16:1), ER membrane (No1)
   CDP-diacylglycerol (1-16:1, 2-16:1) [endoplasmic reticulum membrane] + L-serine [endoplasmic reticulum membrane] + 0.00017921 prot_I2H1N0 [cytoplasm] → H+ [endoplasmic reticulum membrane] + CMP [endoplasmic reticulum membrane] + phosphatidyl-L-serine (1-16:1, 2-16:1) [endoplasmic reticulum membrane]
   Genes: I2H1N0_TETBL

27. PI synthase (1-16:1, 2-16:1), ER membrane (No1)
   CDP-diacylglycerol (1-16:1, 2-16:1) [endoplasmic reticulum membrane] + myo-inositol [endoplasmic reticulum membrane] + 0.00061275 prot_I2H5Q6 [cytoplasm] → H+ [endoplasmic reticulum membrane] + CMP [endoplasmic reticulum membrane] + 1-phosphatidyl-1D-myo-inositol (1-16:1, 2-16:1) [endoplasmic reticulum membrane]
   Genes: I2H5Q6_TETBL

28. CDP-diacylglycerol synthase (1-16:1, 2-16:1), ER membrane (reversible) (No1)
   diphosphate [endoplasmic reticulum membrane] + CDP-diacylglycerol (1-16:1, 2-16:1) [endoplasmic reticulum membrane] + 3.1141e-05 prot_I2H774 [cytoplasm] → H+ [endoplasmic reticulum membrane] + phosphatidate (1-16:1, 2-16:1) [endoplasmic reticulum membrane] + CTP [endoplasmic reticulum membrane]
   Genes: I2H774_TETBL

29. DAG kinase (1-18:0, 2-16:1), ER membrane, EC 2.7.1.174
   diglyceride (1-18:0, 2-16:1) + CTP → H+ + phosphatidate (1-18:0, 2-16:1) + CDP  (endoplasmic reticulum membrane)
   Genes: I2GYC2_TETBL

30. PA phosphatase (1-18:0, 2-16:1), ER membrane, EC 3.1.3.4
   H2O + phosphatidate (1-18:0, 2-16:1) → phosphate + diglyceride (1-18:0, 2-16:1)  (endoplasmic reticulum membrane)
   Genes: I2GZJ2_TETBL

31. ethanolaminephosphotransferase (1-18:0, 2-16:1), ER membrane, EC 2.7.8.1, 2.7.8.2
   diglyceride (1-18:0, 2-16:1) + CDP-ethanolamine → H+ + CMP + phosphatidylethanolamine (1-18:0, 2-16:1)  (endoplasmic reticulum membrane)
   Genes: I2GXW0_TETBL or I2H2E6_TETBL

32. PE methyltransferase (1-18:0, 2-16:1), ER membrane (arm)
   S-adenosyl-L-methionine + phosphatidylethanolamine (1-18:0, 2-16:1) → pmet_r_2490  (endoplasmic reticulum membrane)
   Genes: I2H099_TETBL or I2H3B0_TETBL

33. PE methyltransferase (1-18:0, 2-16:1), ER membrane (No1)
   3.9683e-05 prot_I2H099 [cytoplasm] + pmet_r_2490 [endoplasmic reticulum membrane] → H+ [endoplasmic reticulum membrane] + S-adenosyl-L-homocysteine [endoplasmic reticulum membrane] + phosphatidyl-N-methylethanolamine (1-18:0, 2-16:1) [endoplasmic reticulum membrane]
   Genes: I2H099_TETBL

34. phosphatidyl-N-methylethanolamine methyltransferase (1-18:0, 2-16:1), ER membrane (No1)
   S-adenosyl-L-methionine [endoplasmic reticulum membrane] + phosphatidyl-N-methylethanolamine (1-18:0, 2-16:1) [endoplasmic reticulum membrane] + 3.9683e-05 prot_I2H3B0 [cytoplasm] → H+ [endoplasmic reticulum membrane] + S-adenosyl-L-homocysteine [endoplasmic reticulum membrane] + phosphatidyl-N,N-dimethylethanolamine (1-18:0, 2-16:1) [endoplasmic reticulum membrane]
   Genes: I2H3B0_TETBL

35. phosphatidyl-N,N-dimethylethanolamine methyltransferase (1-18:0, 2-16:1), ER membrane (No1)
   S-adenosyl-L-methionine [endoplasmic reticulum membrane] + phosphatidyl-N,N-dimethylethanolamine (1-18:0, 2-16:1) [endoplasmic reticulum membrane] + 3.9683e-05 prot_I2H3B0 [cytoplasm] → H+ [endoplasmic reticulum membrane] + S-adenosyl-L-homocysteine [endoplasmic reticulum membrane] + phosphatidylcholine (1-18:0, 2-16:1) [endoplasmic reticulum membrane]
   Genes: I2H3B0_TETBL

36. PC phospholipase B (1-18:0, 2-16:1), ER membrane (No1)
   H2O [endoplasmic reticulum membrane] + phosphatidylcholine (1-18:0, 2-16:1) [endoplasmic reticulum membrane] + 1.4065e-07 prot_I2H562 [cytoplasm] → H+ [endoplasmic reticulum membrane] + palmitoleate [endoplasmic reticulum membrane] + 1-acylglycerophosphocholine (18:0) [endoplasmic reticulum membrane]
   Genes: I2H562_TETBL

37. LPC phospholipase B (18:0), ER membrane (No1)
   H2O [endoplasmic reticulum membrane] + 1-acylglycerophosphocholine (18:0) [endoplasmic reticulum membrane] + 1.4065e-07 prot_I2H562 [cytoplasm] → H+ [endoplasmic reticulum membrane] + stearate [endoplasmic reticulum membrane] + sn-glycero-3-phosphocholine [endoplasmic reticulum membrane]
   Genes: I2H562_TETBL

38. PE methyltransferase (1-18:0, 2-16:1), ER membrane (No2)
   3.9683e-05 prot_I2H3B0 [cytoplasm] + pmet_r_2490 [endoplasmic reticulum membrane] → H+ [endoplasmic reticulum membrane] + S-adenosyl-L-homocysteine [endoplasmic reticulum membrane] + phosphatidyl-N-methylethanolamine (1-18:0, 2-16:1) [endoplasmic reticulum membrane]
   Genes: I2H3B0_TETBL

39. cholinephosphotransferase (1-18:0, 2-16:1), ER membrane, EC 2.7.8.1, 2.7.8.2
   diglyceride (1-18:0, 2-16:1) + CDP-choline → H+ + CMP + phosphatidylcholine (1-18:0, 2-16:1)  (endoplasmic reticulum membrane)
   Genes: I2GXW0_TETBL or I2H2E6_TETBL

40. CDP-diacylglycerol synthase (1-18:0, 2-16:1), ER membrane (No1)
   H+ [endoplasmic reticulum membrane] + phosphatidate (1-18:0, 2-16:1) [endoplasmic reticulum membrane] + CTP [endoplasmic reticulum membrane] + 3.1141e-05 prot_I2H774 [cytoplasm] → diphosphate [endoplasmic reticulum membrane] + CDP-diacylglycerol (1-18:0, 2-16:1) [endoplasmic reticulum membrane]
   Genes: I2H774_TETBL

41. PS synthase (1-18:0, 2-16:1), ER membrane (No1)
   CDP-diacylglycerol (1-18:0, 2-16:1) [endoplasmic reticulum membrane] + L-serine [endoplasmic reticulum membrane] + 0.00017921 prot_I2H1N0 [cytoplasm] → H+ [endoplasmic reticulum membrane] + CMP [endoplasmic reticulum membrane] + phosphatidyl-L-serine (1-18:0, 2-16:1) [endoplasmic reticulum membrane]
   Genes: I2H1N0_TETBL

42. PI synthase (1-18:0, 2-16:1), ER membrane (No1)
   CDP-diacylglycerol (1-18:0, 2-16:1) [endoplasmic reticulum membrane] + myo-inositol [endoplasmic reticulum membrane] + 0.00061275 prot_I2H5Q6 [cytoplasm] → H+ [endoplasmic reticulum membrane] + CMP [endoplasmic reticulum membrane] + 1-phosphatidyl-1D-myo-inositol (1-18:0, 2-16:1) [endoplasmic reticulum membrane]
   Genes: I2H5Q6_TETBL

43. CDP-diacylglycerol synthase (1-18:0, 2-16:1), ER membrane (reversible) (No1)
   diphosphate [endoplasmic reticulum membrane] + CDP-diacylglycerol (1-18:0, 2-16:1) [endoplasmic reticulum membrane] + 3.1141e-05 prot_I2H774 [cytoplasm] → H+ [endoplasmic reticulum membrane] + phosphatidate (1-18:0, 2-16:1) [endoplasmic reticulum membrane] + CTP [endoplasmic reticulum membrane]
   Genes: I2H774_TETBL

44. DAG kinase (1-18:1, 2-16:1), ER membrane, EC 2.7.1.174
   diglyceride (1-18:1, 2-16:1) + CTP → H+ + phosphatidate (1-18:1, 2-16:1) + CDP  (endoplasmic reticulum membrane)
   Genes: I2GYC2_TETBL

45. PA phosphatase (1-18:1, 2-16:1), ER membrane, EC 3.1.3.4
   H2O + phosphatidate (1-18:1, 2-16:1) → phosphate + diglyceride (1-18:1, 2-16:1)  (endoplasmic reticulum membrane)
   Genes: I2GZJ2_TETBL

46. ethanolaminephosphotransferase (1-18:1, 2-16:1), ER membrane, EC 2.7.8.1, 2.7.8.2
   diglyceride (1-18:1, 2-16:1) + CDP-ethanolamine → H+ + CMP + phosphatidylethanolamine (1-18:1, 2-16:1)  (endoplasmic reticulum membrane)
   Genes: I2GXW0_TETBL or I2H2E6_TETBL

47. PE methyltransferase (1-18:1, 2-16:1), ER membrane (arm)
   S-adenosyl-L-methionine + phosphatidylethanolamine (1-18:1, 2-16:1) → pmet_r_2491  (endoplasmic reticulum membrane)
   Genes: I2H099_TETBL or I2H3B0_TETBL

48. PE methyltransferase (1-18:1, 2-16:1), ER membrane (No1)
   3.9683e-05 prot_I2H099 [cytoplasm] + pmet_r_2491 [endoplasmic reticulum membrane] → H+ [endoplasmic reticulum membrane] + S-adenosyl-L-homocysteine [endoplasmic reticulum membrane] + phosphatidyl-N-methylethanolamine (1-18:1, 2-16:1) [endoplasmic reticulum membrane]
   Genes: I2H099_TETBL

49. phosphatidyl-N-methylethanolamine methyltransferase (1-18:1, 2-16:1), ER membrane (No1)
   S-adenosyl-L-methionine [endoplasmic reticulum membrane] + phosphatidyl-N-methylethanolamine (1-18:1, 2-16:1) [endoplasmic reticulum membrane] + 3.9683e-05 prot_I2H3B0 [cytoplasm] → H+ [endoplasmic reticulum membrane] + S-adenosyl-L-homocysteine [endoplasmic reticulum membrane] + phosphatidyl-N,N-dimethylethanolamine (1-18:1, 2-16:1) [endoplasmic reticulum membrane]
   Genes: I2H3B0_TETBL

50. phosphatidyl-N,N-dimethylethanolamine methyltransferase (1-18:1, 2-16:1), ER membrane (No1)
   S-adenosyl-L-methionine [endoplasmic reticulum membrane] + phosphatidyl-N,N-dimethylethanolamine (1-18:1, 2-16:1) [endoplasmic reticulum membrane] + 3.9683e-05 prot_I2H3B0 [cytoplasm] → H+ [endoplasmic reticulum membrane] + S-adenosyl-L-homocysteine [endoplasmic reticulum membrane] + phosphatidylcholine (1-18:1, 2-16:1) [endoplasmic reticulum membrane]
   Genes: I2H3B0_TETBL

51. PC phospholipase B (1-18:1, 2-16:1), ER membrane (No1)
   H2O [endoplasmic reticulum membrane] + phosphatidylcholine (1-18:1, 2-16:1) [endoplasmic reticulum membrane] + 1.4065e-07 prot_I2H562 [cytoplasm] → H+ [endoplasmic reticulum membrane] + palmitoleate [endoplasmic reticulum membrane] + 1-acylglycerophosphocholine (18:1) [endoplasmic reticulum membrane]
   Genes: I2H562_TETBL

52. LPC phospholipase B (18:1), ER membrane (No1)
   H2O [endoplasmic reticulum membrane] + 1-acylglycerophosphocholine (18:1) [endoplasmic reticulum membrane] + 1.4065e-07 prot_I2H562 [cytoplasm] → H+ [endoplasmic reticulum membrane] + oleate [endoplasmic reticulum membrane] + sn-glycero-3-phosphocholine [endoplasmic reticulum membrane]
   Genes: I2H562_TETBL

53. PE methyltransferase (1-18:1, 2-16:1), ER membrane (No2)
   3.9683e-05 prot_I2H3B0 [cytoplasm] + pmet_r_2491 [endoplasmic reticulum membrane] → H+ [endoplasmic reticulum membrane] + S-adenosyl-L-homocysteine [endoplasmic reticulum membrane] + phosphatidyl-N-methylethanolamine (1-18:1, 2-16:1) [endoplasmic reticulum membrane]
   Genes: I2H3B0_TETBL

54. cholinephosphotransferase (1-18:1, 2-16:1), ER membrane, EC 2.7.8.1, 2.7.8.2
   diglyceride (1-18:1, 2-16:1) + CDP-choline → H+ + CMP + phosphatidylcholine (1-18:1, 2-16:1)  (endoplasmic reticulum membrane)
   Genes: I2GXW0_TETBL or I2H2E6_TETBL

55. CDP-diacylglycerol synthase (1-18:1, 2-16:1), ER membrane (No1)
   H+ [endoplasmic reticulum membrane] + phosphatidate (1-18:1, 2-16:1) [endoplasmic reticulum membrane] + CTP [endoplasmic reticulum membrane] + 3.1141e-05 prot_I2H774 [cytoplasm] → diphosphate [endoplasmic reticulum membrane] + CDP-diacylglycerol (1-18:1, 2-16:1) [endoplasmic reticulum membrane]
   Genes: I2H774_TETBL

56. PS synthase (1-18:1, 2-16:1), ER membrane (No1)
   CDP-diacylglycerol (1-18:1, 2-16:1) [endoplasmic reticulum membrane] + L-serine [endoplasmic reticulum membrane] + 0.00017921 prot_I2H1N0 [cytoplasm] → H+ [endoplasmic reticulum membrane] + CMP [endoplasmic reticulum membrane] + phosphatidyl-L-serine (1-18:1, 2-16:1) [endoplasmic reticulum membrane]
   Genes: I2H1N0_TETBL

57. PI synthase (1-18:1, 2-16:1), ER membrane (No1)
   CDP-diacylglycerol (1-18:1, 2-16:1) [endoplasmic reticulum membrane] + myo-inositol [endoplasmic reticulum membrane] + 0.00061275 prot_I2H5Q6 [cytoplasm] → H+ [endoplasmic reticulum membrane] + CMP [endoplasmic reticulum membrane] + 1-phosphatidyl-1D-myo-inositol (1-18:1, 2-16:1) [endoplasmic reticulum membrane]
   Genes: I2H5Q6_TETBL

58. CDP-diacylglycerol synthase (1-18:1, 2-16:1), ER membrane (reversible) (No1)
   diphosphate [endoplasmic reticulum membrane] + CDP-diacylglycerol (1-18:1, 2-16:1) [endoplasmic reticulum membrane] + 3.1141e-05 prot_I2H774 [cytoplasm] → H+ [endoplasmic reticulum membrane] + phosphatidate (1-18:1, 2-16:1) [endoplasmic reticulum membrane] + CTP [endoplasmic reticulum membrane]
   Genes: I2H774_TETBL

59. DAG kinase (1-16:0, 2-18:1), ER membrane, EC 2.7.1.174
   diglyceride (1-16:0, 2-18:1) + CTP → H+ + phosphatidate (1-16:0, 2-18:1) + CDP  (endoplasmic reticulum membrane)
   Genes: I2GYC2_TETBL

60. PA phosphatase (1-16:0, 2-18:1), ER membrane, EC 3.1.3.4
   H2O + phosphatidate (1-16:0, 2-18:1) → phosphate + diglyceride (1-16:0, 2-18:1)  (endoplasmic reticulum membrane)
   Genes: I2GZJ2_TETBL

61. ethanolaminephosphotransferase (1-16:0, 2-18:1), ER membrane, EC 2.7.8.1, 2.7.8.2
   diglyceride (1-16:0, 2-18:1) + CDP-ethanolamine → H+ + CMP + phosphatidylethanolamine (1-16:0, 2-18:1)  (endoplasmic reticulum membrane)
   Genes: I2GXW0_TETBL or I2H2E6_TETBL

62. PE methyltransferase (1-16:0, 2-18:1), ER membrane (arm)
   S-adenosyl-L-methionine + phosphatidylethanolamine (1-16:0, 2-18:1) → pmet_r_2492  (endoplasmic reticulum membrane)
   Genes: I2H099_TETBL or I2H3B0_TETBL

63. PE methyltransferase (1-16:0, 2-18:1), ER membrane (No1)
   3.9683e-05 prot_I2H099 [cytoplasm] + pmet_r_2492 [endoplasmic reticulum membrane] → H+ [endoplasmic reticulum membrane] + S-adenosyl-L-homocysteine [endoplasmic reticulum membrane] + phosphatidyl-N-methylethanolamine (1-16:0, 2-18:1) [endoplasmic reticulum membrane]
   Genes: I2H099_TETBL

64. phosphatidyl-N-methylethanolamine methyltransferase (1-16:0, 2-18:1), ER membrane (No1)
   S-adenosyl-L-methionine [endoplasmic reticulum membrane] + phosphatidyl-N-methylethanolamine (1-16:0, 2-18:1) [endoplasmic reticulum membrane] + 3.9683e-05 prot_I2H3B0 [cytoplasm] → H+ [endoplasmic reticulum membrane] + S-adenosyl-L-homocysteine [endoplasmic reticulum membrane] + phosphatidyl-N,N-dimethylethanolamine (1-16:0, 2-18:1) [endoplasmic reticulum membrane]
   Genes: I2H3B0_TETBL

65. phosphatidyl-N,N-dimethylethanolamine methyltransferase (1-16:0, 2-18:1), ER membrane (No1)
   S-adenosyl-L-methionine [endoplasmic reticulum membrane] + phosphatidyl-N,N-dimethylethanolamine (1-16:0, 2-18:1) [endoplasmic reticulum membrane] + 3.9683e-05 prot_I2H3B0 [cytoplasm] → H+ [endoplasmic reticulum membrane] + S-adenosyl-L-homocysteine [endoplasmic reticulum membrane] + phosphatidylcholine (1-16:0, 2-18:1) [endoplasmic reticulum membrane]
   Genes: I2H3B0_TETBL

66. PC phospholipase B (1-16:0, 2-18:1), ER membrane (No1)
   H2O [endoplasmic reticulum membrane] + phosphatidylcholine (1-16:0, 2-18:1) [endoplasmic reticulum membrane] + 1.4065e-07 prot_I2H562 [cytoplasm] → H+ [endoplasmic reticulum membrane] + oleate [endoplasmic reticulum membrane] + 1-acylglycerophosphocholine (16:0) [endoplasmic reticulum membrane]
   Genes: I2H562_TETBL

67. LPC phospholipase B (16:0), ER membrane (No1)
   H2O [endoplasmic reticulum membrane] + 1-acylglycerophosphocholine (16:0) [endoplasmic reticulum membrane] + 1.4065e-07 prot_I2H562 [cytoplasm] → H+ [endoplasmic reticulum membrane] + palmitate [endoplasmic reticulum membrane] + sn-glycero-3-phosphocholine [endoplasmic reticulum membrane]
   Genes: I2H562_TETBL

68. PE methyltransferase (1-16:0, 2-18:1), ER membrane (No2)
   3.9683e-05 prot_I2H3B0 [cytoplasm] + pmet_r_2492 [endoplasmic reticulum membrane] → H+ [endoplasmic reticulum membrane] + S-adenosyl-L-homocysteine [endoplasmic reticulum membrane] + phosphatidyl-N-methylethanolamine (1-16:0, 2-18:1) [endoplasmic reticulum membrane]
   Genes: I2H3B0_TETBL

69. cholinephosphotransferase (1-16:0, 2-18:1), ER membrane, EC 2.7.8.1, 2.7.8.2
   diglyceride (1-16:0, 2-18:1) + CDP-choline → H+ + CMP + phosphatidylcholine (1-16:0, 2-18:1)  (endoplasmic reticulum membrane)
   Genes: I2GXW0_TETBL or I2H2E6_TETBL

70. CDP-diacylglycerol synthase (1-16:0, 2-18:1), ER membrane (No1)
   H+ [endoplasmic reticulum membrane] + phosphatidate (1-16:0, 2-18:1) [endoplasmic reticulum membrane] + CTP [endoplasmic reticulum membrane] + 3.1141e-05 prot_I2H774 [cytoplasm] → diphosphate [endoplasmic reticulum membrane] + CDP-diacylglycerol (1-16:0, 2-18:1) [endoplasmic reticulum membrane]
   Genes: I2H774_TETBL

71. PS synthase (1-16:0, 2-18:1), ER membrane (No1)
   CDP-diacylglycerol (1-16:0, 2-18:1) [endoplasmic reticulum membrane] + L-serine [endoplasmic reticulum membrane] + 0.00017921 prot_I2H1N0 [cytoplasm] → H+ [endoplasmic reticulum membrane] + CMP [endoplasmic reticulum membrane] + phosphatidyl-L-serine (1-16:0, 2-18:1) [endoplasmic reticulum membrane]
   Genes: I2H1N0_TETBL

72. PI synthase (1-16:0, 2-18:1), ER membrane (No1)
   CDP-diacylglycerol (1-16:0, 2-18:1) [endoplasmic reticulum membrane] + myo-inositol [endoplasmic reticulum membrane] + 0.00061275 prot_I2H5Q6 [cytoplasm] → H+ [endoplasmic reticulum membrane] + CMP [endoplasmic reticulum membrane] + 1-phosphatidyl-1D-myo-inositol (1-16:0, 2-18:1) [endoplasmic reticulum membrane]
   Genes: I2H5Q6_TETBL

73. CDP-diacylglycerol synthase (1-16:0, 2-18:1), ER membrane (reversible) (No1)
   diphosphate [endoplasmic reticulum membrane] + CDP-diacylglycerol (1-16:0, 2-18:1) [endoplasmic reticulum membrane] + 3.1141e-05 prot_I2H774 [cytoplasm] → H+ [endoplasmic reticulum membrane] + phosphatidate (1-16:0, 2-18:1) [endoplasmic reticulum membrane] + CTP [endoplasmic reticulum membrane]
   Genes: I2H774_TETBL

74. DAG kinase (1-16:1, 2-18:1), ER membrane, EC 2.7.1.174
   diglyceride (1-16:1, 2-18:1) + CTP → H+ + phosphatidate (1-16:1, 2-18:1) + CDP  (endoplasmic reticulum membrane)
   Genes: I2GYC2_TETBL

75. PA phosphatase (1-16:1, 2-18:1), ER membrane, EC 3.1.3.4
   H2O + phosphatidate (1-16:1, 2-18:1) → phosphate + diglyceride (1-16:1, 2-18:1)  (endoplasmic reticulum membrane)
   Genes: I2GZJ2_TETBL

76. ethanolaminephosphotransferase (1-16:1, 2-18:1), ER membrane, EC 2.7.8.1, 2.7.8.2
   diglyceride (1-16:1, 2-18:1) + CDP-ethanolamine → H+ + CMP + phosphatidylethanolamine (1-16:1, 2-18:1)  (endoplasmic reticulum membrane)
   Genes: I2GXW0_TETBL or I2H2E6_TETBL

77. PE methyltransferase (1-16:1, 2-18:1), ER membrane (arm)
   S-adenosyl-L-methionine + phosphatidylethanolamine (1-16:1, 2-18:1) → pmet_r_2493  (endoplasmic reticulum membrane)
   Genes: I2H099_TETBL or I2H3B0_TETBL

78. PE methyltransferase (1-16:1, 2-18:1), ER membrane (No1)
   3.9683e-05 prot_I2H099 [cytoplasm] + pmet_r_2493 [endoplasmic reticulum membrane] → H+ [endoplasmic reticulum membrane] + S-adenosyl-L-homocysteine [endoplasmic reticulum membrane] + phosphatidyl-N-methylethanolamine (1-16:1, 2-18:1) [endoplasmic reticulum membrane]
   Genes: I2H099_TETBL

79. phosphatidyl-N-methylethanolamine methyltransferase (1-16:1, 2-18:1), ER membrane (No1)
   S-adenosyl-L-methionine [endoplasmic reticulum membrane] + phosphatidyl-N-methylethanolamine (1-16:1, 2-18:1) [endoplasmic reticulum membrane] + 3.9683e-05 prot_I2H3B0 [cytoplasm] → H+ [endoplasmic reticulum membrane] + S-adenosyl-L-homocysteine [endoplasmic reticulum membrane] + phosphatidyl-N,N-dimethylethanolamine (1-16:1, 2-18:1) [endoplasmic reticulum membrane]
   Genes: I2H3B0_TETBL

80. phosphatidyl-N,N-dimethylethanolamine methyltransferase (1-16:1, 2-18:1), ER membrane (No1)
   S-adenosyl-L-methionine [endoplasmic reticulum membrane] + phosphatidyl-N,N-dimethylethanolamine (1-16:1, 2-18:1) [endoplasmic reticulum membrane] + 3.9683e-05 prot_I2H3B0 [cytoplasm] → H+ [endoplasmic reticulum membrane] + S-adenosyl-L-homocysteine [endoplasmic reticulum membrane] + phosphatidylcholine (1-16:1, 2-18:1) [endoplasmic reticulum membrane]
   Genes: I2H3B0_TETBL

81. PC phospholipase B (1-16:1, 2-18:1), ER membrane (No1)
   H2O [endoplasmic reticulum membrane] + phosphatidylcholine (1-16:1, 2-18:1) [endoplasmic reticulum membrane] + 1.4065e-07 prot_I2H562 [cytoplasm] → H+ [endoplasmic reticulum membrane] + oleate [endoplasmic reticulum membrane] + 1-acylglycerophosphocholine (16:1) [endoplasmic reticulum membrane]
   Genes: I2H562_TETBL

82. PE methyltransferase (1-16:1, 2-18:1), ER membrane (No2)
   3.9683e-05 prot_I2H3B0 [cytoplasm] + pmet_r_2493 [endoplasmic reticulum membrane] → H+ [endoplasmic reticulum membrane] + S-adenosyl-L-homocysteine [endoplasmic reticulum membrane] + phosphatidyl-N-methylethanolamine (1-16:1, 2-18:1) [endoplasmic reticulum membrane]
   Genes: I2H3B0_TETBL

83. cholinephosphotransferase (1-16:1, 2-18:1), ER membrane, EC 2.7.8.1, 2.7.8.2
   diglyceride (1-16:1, 2-18:1) + CDP-choline → H+ + CMP + phosphatidylcholine (1-16:1, 2-18:1)  (endoplasmic reticulum membrane)
   Genes: I2GXW0_TETBL or I2H2E6_TETBL

84. CDP-diacylglycerol synthase (1-16:1, 2-18:1), ER membrane (No1)
   H+ [endoplasmic reticulum membrane] + phosphatidate (1-16:1, 2-18:1) [endoplasmic reticulum membrane] + CTP [endoplasmic reticulum membrane] + 3.1141e-05 prot_I2H774 [cytoplasm] → diphosphate [endoplasmic reticulum membrane] + CDP-diacylglycerol (1-16:1, 2-18:1) [endoplasmic reticulum membrane]
   Genes: I2H774_TETBL

85. PS synthase (1-16:1, 2-18:1), ER membrane (No1)
   CDP-diacylglycerol (1-16:1, 2-18:1) [endoplasmic reticulum membrane] + L-serine [endoplasmic reticulum membrane] + 0.00017921 prot_I2H1N0 [cytoplasm] → H+ [endoplasmic reticulum membrane] + CMP [endoplasmic reticulum membrane] + phosphatidyl-L-serine (1-16:1, 2-18:1) [endoplasmic reticulum membrane]
   Genes: I2H1N0_TETBL

86. PI synthase (1-16:1, 2-18:1), ER membrane (No1)
   CDP-diacylglycerol (1-16:1, 2-18:1) [endoplasmic reticulum membrane] + myo-inositol [endoplasmic reticulum membrane] + 0.00061275 prot_I2H5Q6 [cytoplasm] → H+ [endoplasmic reticulum membrane] + CMP [endoplasmic reticulum membrane] + 1-phosphatidyl-1D-myo-inositol (1-16:1, 2-18:1) [endoplasmic reticulum membrane]
   Genes: I2H5Q6_TETBL

87. CDP-diacylglycerol synthase (1-16:1, 2-18:1), ER membrane (reversible) (No1)
   diphosphate [endoplasmic reticulum membrane] + CDP-diacylglycerol (1-16:1, 2-18:1) [endoplasmic reticulum membrane] + 3.1141e-05 prot_I2H774 [cytoplasm] → H+ [endoplasmic reticulum membrane] + phosphatidate (1-16:1, 2-18:1) [endoplasmic reticulum membrane] + CTP [endoplasmic reticulum membrane]
   Genes: I2H774_TETBL

88. DAG kinase (1-18:0, 2-18:1), ER membrane, EC 2.7.1.174
   diglyceride (1-18:0, 2-18:1) + CTP → H+ + phosphatidate (1-18:0, 2-18:1) + CDP  (endoplasmic reticulum membrane)
   Genes: I2GYC2_TETBL

89. PA phosphatase (1-18:0, 2-18:1), ER membrane, EC 3.1.3.4
   H2O + phosphatidate (1-18:0, 2-18:1) → phosphate + diglyceride (1-18:0, 2-18:1)  (endoplasmic reticulum membrane)
   Genes: I2GZJ2_TETBL

90. ethanolaminephosphotransferase (1-18:0, 2-18:1), ER membrane, EC 2.7.8.1, 2.7.8.2
   diglyceride (1-18:0, 2-18:1) + CDP-ethanolamine → H+ + CMP + phosphatidylethanolamine (1-18:0, 2-18:1)  (endoplasmic reticulum membrane)
   Genes: I2GXW0_TETBL or I2H2E6_TETBL

91. PE methyltransferase (1-18:0, 2-18:1), ER membrane (arm)
   S-adenosyl-L-methionine + phosphatidylethanolamine (1-18:0, 2-18:1) → pmet_r_2494  (endoplasmic reticulum membrane)
   Genes: I2H099_TETBL or I2H3B0_TETBL

92. PE methyltransferase (1-18:0, 2-18:1), ER membrane (No1)
   3.9683e-05 prot_I2H099 [cytoplasm] + pmet_r_2494 [endoplasmic reticulum membrane] → H+ [endoplasmic reticulum membrane] + S-adenosyl-L-homocysteine [endoplasmic reticulum membrane] + phosphatidyl-N-methylethanolamine (1-18:0, 2-18:1) [endoplasmic reticulum membrane]
   Genes: I2H099_TETBL

93. phosphatidyl-N-methylethanolamine methyltransferase (1-18:0, 2-18:1), ER membrane (No1)
   S-adenosyl-L-methionine [endoplasmic reticulum membrane] + phosphatidyl-N-methylethanolamine (1-18:0, 2-18:1) [endoplasmic reticulum membrane] + 3.9683e-05 prot_I2H3B0 [cytoplasm] → H+ [endoplasmic reticulum membrane] + S-adenosyl-L-homocysteine [endoplasmic reticulum membrane] + phosphatidyl-N,N-dimethylethanolamine (1-18:0, 2-18:1) [endoplasmic reticulum membrane]
   Genes: I2H3B0_TETBL

94. phosphatidyl-N,N-dimethylethanolamine methyltransferase (1-18:0, 2-18:1), ER membrane (No1)
   S-adenosyl-L-methionine [endoplasmic reticulum membrane] + phosphatidyl-N,N-dimethylethanolamine (1-18:0, 2-18:1) [endoplasmic reticulum membrane] + 3.9683e-05 prot_I2H3B0 [cytoplasm] → H+ [endoplasmic reticulum membrane] + S-adenosyl-L-homocysteine [endoplasmic reticulum membrane] + phosphatidylcholine (1-18:0, 2-18:1) [endoplasmic reticulum membrane]
   Genes: I2H3B0_TETBL

95. PC phospholipase B (1-18:0, 2-18:1), ER membrane (No1)
   H2O [endoplasmic reticulum membrane] + phosphatidylcholine (1-18:0, 2-18:1) [endoplasmic reticulum membrane] + 1.4065e-07 prot_I2H562 [cytoplasm] → H+ [endoplasmic reticulum membrane] + oleate [endoplasmic reticulum membrane] + 1-acylglycerophosphocholine (18:0) [endoplasmic reticulum membrane]
   Genes: I2H562_TETBL

96. PE methyltransferase (1-18:0, 2-18:1), ER membrane (No2)
   3.9683e-05 prot_I2H3B0 [cytoplasm] + pmet_r_2494 [endoplasmic reticulum membrane] → H+ [endoplasmic reticulum membrane] + S-adenosyl-L-homocysteine [endoplasmic reticulum membrane] + phosphatidyl-N-methylethanolamine (1-18:0, 2-18:1) [endoplasmic reticulum membrane]
   Genes: I2H3B0_TETBL

97. cholinephosphotransferase (1-18:0, 2-18:1), ER membrane, EC 2.7.8.1, 2.7.8.2
   diglyceride (1-18:0, 2-18:1) + CDP-choline → H+ + CMP + phosphatidylcholine (1-18:0, 2-18:1)  (endoplasmic reticulum membrane)
   Genes: I2GXW0_TETBL or I2H2E6_TETBL

98. CDP-diacylglycerol synthase (1-18:0, 2-18:1), ER membrane (No1)
   H+ [endoplasmic reticulum membrane] + phosphatidate (1-18:0, 2-18:1) [endoplasmic reticulum membrane] + CTP [endoplasmic reticulum membrane] + 3.1141e-05 prot_I2H774 [cytoplasm] → diphosphate [endoplasmic reticulum membrane] + CDP-diacylglycerol (1-18:0, 2-18:1) [endoplasmic reticulum membrane]
   Genes: I2H774_TETBL

99. PS synthase (1-18:0, 2-18:1), ER membrane (No1)
   CDP-diacylglycerol (1-18:0, 2-18:1) [endoplasmic reticulum membrane] + L-serine [endoplasmic reticulum membrane] + 0.00017921 prot_I2H1N0 [cytoplasm] → H+ [endoplasmic reticulum membrane] + CMP [endoplasmic reticulum membrane] + phosphatidyl-L-serine (1-18:0, 2-18:1) [endoplasmic reticulum membrane]
   Genes: I2H1N0_TETBL

100. PI synthase (1-18:0, 2-18:1), ER membrane (No1)
   CDP-diacylglycerol (1-18:0, 2-18:1) [endoplasmic reticulum membrane] + myo-inositol [endoplasmic reticulum membrane] + 0.00061275 prot_I2H5Q6 [cytoplasm] → H+ [endoplasmic reticulum membrane] + CMP [endoplasmic reticulum membrane] + 1-phosphatidyl-1D-myo-inositol (1-18:0, 2-18:1) [endoplasmic reticulum membrane]
   Genes: I2H5Q6_TETBL

101. CDP-diacylglycerol synthase (1-18:0, 2-18:1), ER membrane (reversible) (No1)
   diphosphate [endoplasmic reticulum membrane] + CDP-diacylglycerol (1-18:0, 2-18:1) [endoplasmic reticulum membrane] + 3.1141e-05 prot_I2H774 [cytoplasm] → H+ [endoplasmic reticulum membrane] + phosphatidate (1-18:0, 2-18:1) [endoplasmic reticulum membrane] + CTP [endoplasmic reticulum membrane]
   Genes: I2H774_TETBL

102. DAG kinase (1-18:1, 2-18:1), ER membrane, EC 2.7.1.174
   diglyceride (1-18:1, 2-18:1) + CTP → H+ + phosphatidate (1-18:1, 2-18:1) + CDP  (endoplasmic reticulum membrane)
   Genes: I2GYC2_TETBL

103. PA phosphatase (1-18:1, 2-18:1), ER membrane, EC 3.1.3.4
   H2O + phosphatidate (1-18:1, 2-18:1) → phosphate + diglyceride (1-18:1, 2-18:1)  (endoplasmic reticulum membrane)
   Genes: I2GZJ2_TETBL

104. ethanolaminephosphotransferase (1-18:1, 2-18:1), ER membrane, EC 2.7.8.1, 2.7.8.2
   diglyceride (1-18:1, 2-18:1) + CDP-ethanolamine → H+ + CMP + phosphatidylethanolamine (1-18:1, 2-18:1)  (endoplasmic reticulum membrane)
   Genes: I2GXW0_TETBL or I2H2E6_TETBL

105. PE methyltransferase (1-18:1, 2-18:1), ER membrane (arm)
   S-adenosyl-L-methionine + phosphatidylethanolamine (1-18:1, 2-18:1) → pmet_r_2495  (endoplasmic reticulum membrane)
   Genes: I2H099_TETBL or I2H3B0_TETBL

106. PE methyltransferase (1-18:1, 2-18:1), ER membrane (No1)
   3.9683e-05 prot_I2H099 [cytoplasm] + pmet_r_2495 [endoplasmic reticulum membrane] → H+ [endoplasmic reticulum membrane] + S-adenosyl-L-homocysteine [endoplasmic reticulum membrane] + phosphatidyl-N-methylethanolamine (1-18:1, 2-18:1) [endoplasmic reticulum membrane]
   Genes: I2H099_TETBL

107. phosphatidyl-N-methylethanolamine methyltransferase (1-18:1, 2-18:1), ER membrane (No1)
   S-adenosyl-L-methionine [endoplasmic reticulum membrane] + phosphatidyl-N-methylethanolamine (1-18:1, 2-18:1) [endoplasmic reticulum membrane] + 3.9683e-05 prot_I2H3B0 [cytoplasm] → H+ [endoplasmic reticulum membrane] + S-adenosyl-L-homocysteine [endoplasmic reticulum membrane] + phosphatidyl-N,N-dimethylethanolamine (1-18:1, 2-18:1) [endoplasmic reticulum membrane]
   Genes: I2H3B0_TETBL

108. phosphatidyl-N,N-dimethylethanolamine methyltransferase (1-18:1, 2-18:1), ER membrane (No1)
   S-adenosyl-L-methionine [endoplasmic reticulum membrane] + phosphatidyl-N,N-dimethylethanolamine (1-18:1, 2-18:1) [endoplasmic reticulum membrane] + 3.9683e-05 prot_I2H3B0 [cytoplasm] → H+ [endoplasmic reticulum membrane] + S-adenosyl-L-homocysteine [endoplasmic reticulum membrane] + phosphatidylcholine (1-18:1, 2-18:1) [endoplasmic reticulum membrane]
   Genes: I2H3B0_TETBL

109. PC phospholipase B (1-18:1, 2-18:1), ER membrane (No1)
   H2O [endoplasmic reticulum membrane] + phosphatidylcholine (1-18:1, 2-18:1) [endoplasmic reticulum membrane] + 1.4065e-07 prot_I2H562 [cytoplasm] → H+ [endoplasmic reticulum membrane] + oleate [endoplasmic reticulum membrane] + 1-acylglycerophosphocholine (18:1) [endoplasmic reticulum membrane]
   Genes: I2H562_TETBL

110. PE methyltransferase (1-18:1, 2-18:1), ER membrane (No2)
   3.9683e-05 prot_I2H3B0 [cytoplasm] + pmet_r_2495 [endoplasmic reticulum membrane] → H+ [endoplasmic reticulum membrane] + S-adenosyl-L-homocysteine [endoplasmic reticulum membrane] + phosphatidyl-N-methylethanolamine (1-18:1, 2-18:1) [endoplasmic reticulum membrane]
   Genes: I2H3B0_TETBL

111. cholinephosphotransferase (1-18:1, 2-18:1), ER membrane, EC 2.7.8.1, 2.7.8.2
   diglyceride (1-18:1, 2-18:1) + CDP-choline → H+ + CMP + phosphatidylcholine (1-18:1, 2-18:1)  (endoplasmic reticulum membrane)
   Genes: I2GXW0_TETBL or I2H2E6_TETBL

112. CDP-diacylglycerol synthase (1-18:1, 2-18:1), ER membrane (No1)
   H+ [endoplasmic reticulum membrane] + phosphatidate (1-18:1, 2-18:1) [endoplasmic reticulum membrane] + CTP [endoplasmic reticulum membrane] + 3.1141e-05 prot_I2H774 [cytoplasm] → diphosphate [endoplasmic reticulum membrane] + CDP-diacylglycerol (1-18:1, 2-18:1) [endoplasmic reticulum membrane]
   Genes: I2H774_TETBL